Organism: Lautropia mirabilis ATCC 51599
Category: Metabolite Pathway / Metabolic
Propagated by homology from SMP0000942

Summary
The sulfur metabolism pathway starts in three possible ways. The first is the uptake of sulfate through an active transport reaction via a sulfate transport system containing an ATP-binding protein which hydrolyses ATP. Sulfate is converted by the sulfate adenylyltransferase enzymatic complex to adenosine phosphosulfate through the addition of adenine from a molecule of ATP, along with one phosphate group. Adenosine phosphosulfate is further converted to phoaphoadenosine phosphosulfate through an ATP hydrolysis and dehydrogenation reaction by the adenylyl-sulfate kinase. Phoaphoadenosine phosphosulfate is finally dehydrogenated and converted to sulfite by phosphoadenosine phosphosulfate reductase. This reaction requires magnesium, and adenosine 3',5'-diphosphate is the bi-product. A thioredoxin is also oxidized. Sulfite can also be produced from the dehydrogenation of cyanide along with the conversion of thiosulfate to thiocyanate by the thiosulfate sulfurtransferase enzymatic complex. Sulfite next undergoes a series of reactions that lead to the production of pyruvic acid, which is a precursor for pathways such as gluconeogenesis. The first reaction in this series is the conversion of sulfite to hydrogen sulfide through hygrogenation and the deoxygenation of sulfite to form a water molecule. The reaction is catalyzed by the sulfite reductase [NADPH] flavoprotein alpha and beta components. Siroheme, 4Fe-4S, flavin mononucleotide, and FAD function as cofactors or prosthetic groups. Hydrogen sulfide next undergoes dehydrogenation in a reversible reaction to form L-Cysteine and acetic acid, via the cysteine synthase complex and the coenzyme pyridoxal 5'-phosphate. L-Cysteine is dehydrogenated and converted to 2-aminoacrylic acid (a bronsted acid) and hydrogen sulfide(which may be reused) by a larger enzymatic complex composed of cysteine synthase A/B, protein malY, cystathionine-β-lyase, and tryptophanase, along with the coenzyme pyridoxal 5'-phosphate. 2-aminoacrylic acid isomerizes to 2-iminopropanoate, which along with a water molecule and a hydrogen ion is lastly converted to pyruvic acid and ammonium in a spontaneous fashion. The second possible initial starting point for sulfur metabolism is the import of taurine(an alternate sulfur source) into the cytoplasm via the taurine ABC transporter complex. Taurine, oxoglutaric acid, and oxygen are converted to sulfite by the alpha-ketoglutarate-dependent taurine dioxygenase. Carbon dioxide, succinic acid, and aminoacetaldehyde are bi-products of this reaction. Sulfite next enters pyruvic acid synthesis as already described. The third variant of sulfur metabolism starts with the import of an alkyl sulfate, in this case 1-butanesulfonate, into the cytoplasm via an aliphatic sulfonate ABC transporter complex which hydrolyses ATP. 1-butanesulfonate is dehydrogenated and along with oxygen is converted to sulfite and betaine aldehyde by the FMNH2-dependent alkanesulfonate monooxygenase enzyme. Water and flavin mononucleotide(which is used in a subsequent reaction as a prosthetic group) are also produced. Sulfite is next converted to pyruvic acid by the process already described.

Reactions among these elements
1. 2-Aminoacrylic acid => 2-iminopropanoate
2. 2-iminopropanoate + Water + Hydrogen Ion => Ammonium + Pyruvic acid
3. O-Acetylserine + Hydrogen sulfide => Hydrogen Ion + Acetic acid + L-Cysteine; catalyst: cysteine synthase
4. O-Acetylserine => Hydrogen Ion + Acetic acid + L-Cysteine; catalyst: cysteine synthase

Proteins
Sulfurtransferase; Signal recognition particle receptor FtsY; Reductase; Cystathionine beta-lyase; Cysteine synthase; Inositol-1-monophosphatase; Oxidoreductase; Sulfate-binding protein; Sulfate transport system permease protein cysT; Pyruvate dehydrogenase

Genes in the diagram
HMPREF0551_0729, HMPREF0551_1360, cysK

Compounds and other labels in the diagram
2-Aminoacrylic acid; 2-iminopropanoate; Acetic acid; Adenosine 3',5'-diphosphate; Adenosine diphosphate; Adenosine phosphosulfate; Adenosine triphosphate; Aminoacetaldehyde; Ammonium; Carbon dioxide; Cyanide; Elongation;  ethanesulfonate; FAD; Flavin Mononucleotide; FMNH2; Hydrogen Ion; Hydrogen sulfide; L-Cysteine; Magnesium; NADP; NADPH; O-Acetylserine; oxidized thioredoxin ; Oxoglutaric acid; Oxygen; Phosphate; Phosphoadenosine phosphosulfate; Protein; Pyridoxal 5'-phosphate; Pyrophosphate; Pyruvic acid; reduced thioredoxin; Succinic acid; Sulfate; Sulfite; Taurine; Thiocyanate; Thiosulfate; Water; Betaine aldehyde

Pathway: Sulfur Metabolism (Ethanesulfonate) (SMP0423768)